L-valine biosynthesis in Palleronia marisminoris

Class: Amino-acid biosynthesis. Proteins placed by automatic annotation (unreviewed entries).

Sub-pathway: L-valine from pyruvate
Step 1 of 4: acetolactate synthase (EC 2.2.1.6). Genes: ilvH (PAM7066_02811, A0A1Y5T7X9), ilvI (PAM7066_02812, A0A1Y5TDJ1)
  2 pyruvate + H(+) = (2S)-2-acetolactate + CO2 [RHEA:25249]
Step 2 of 4: ketol-acid reductoisomerase (NADP(+)) (EC 1.1.1.86); ketol-acid reductoisomerase [NAD(P)(+)] (EC 1.1.1.383). Genes: ilvC (PAM7066_01661, A0A1Y5SEX2)
  (2R)-2,3-dihydroxy-3-methylbutanoate + NADP(+) = (2S)-2-acetolactate + NADPH + H(+) [RHEA:22068]
  (2R,3R)-2,3-dihydroxy-3-methylpentanoate + NADP(+) = (S)-2-ethyl-2-hydroxy-3-oxobutanoate + NADPH + H(+) [RHEA:13493]
Step 3 of 4: dihydroxy-acid dehydratase (EC 4.2.1.9). Genes: ilvD (PAM7066_02455, A0A1Y5SZV0)
  (2R,3R)-2,3-dihydroxy-3-methylpentanoate = (S)-3-methyl-2-oxopentanoate + H2O [RHEA:27694]
  (2R)-2,3-dihydroxy-3-methylbutanoate = 3-methyl-2-oxobutanoate + H2O [RHEA:24809]
Step 4 of 4: branched-chain-amino-acid transaminase (EC 2.6.1.42). Genes: ilvE_3 (PAM7066_01922, A0A1Y5SLN1)
  L-isoleucine + 2-oxoglutarate = (S)-3-methyl-2-oxopentanoate + L-glutamate [RHEA:24801]
  L-valine + 2-oxoglutarate = 3-methyl-2-oxobutanoate + L-glutamate [RHEA:24813]
  L-leucine + 2-oxoglutarate = 4-methyl-2-oxopentanoate + L-glutamate [RHEA:18321]
